Organism: Solanum lycopersicum
Source: TomatoCyc table of 20230103 (computationally predicted pathway/genome database)

Steps:
1. all holo-acyl carrier proteins + H2O => 4'-phosphopantetheine + all apo-acyl carrier proteins + H+ (EC 3.1.4.14)
   no enzyme is linked to this step in the database
   follows step 2
2. all apo-acyl carrier proteins + coenzyme A => adenosine 3',5'-bisphosphate + all holo-acyl carrier proteins + H+ (EC 2.7.8.7)
   enzyme: holo-[acyl-carrier-protein] synthase, encoded by Solyc05g014130.3, Solyc09g009960.3, Solyc11g006930.3

Genes (3): Solyc05g014130, Solyc09g009960, Solyc11g006930

The pathway described above is: acyl carrier protein metabolism

Identifier: PWY-6012
Synonyms: [acp] metabolism; ACP metabolism
Pathway class: Protein Modification
Evidence in the reference record: experimental

Summary (from the reference record of this pathway):
All polyketide synthases, fatty-acid synthases and non-ribosomal peptide synthases require post-translational modification of their constituent acyl-carrier-protein (ACP) domains to become catalytically active. The inactive apo-proteins are converted into their active holo-forms by transfer of the 4'-phosphopantetheine moiety of coenzyme A to the side chain hydroxy group of a conserved serine residue in each ACP domain. The human 4'-phosphopantetheinyl transferase enzyme can activate both the ACP domain of the human cytosolic multifunctional fatty acid synthase and that associated with human mitochondria as well as peptidyl-carrier and acyl-carrier proteins from prokaryotes [PMID 12815048]. In yeast, on the other hand, three different enzymes catalyze the activation of different ACP proteins. Removal of the 4-phosphopantetheinyl moiety from holo-ACP is carried out by EC 3.1.4.14, acyl carrier protein phosphodiesterase. The enzyme from E. coli has been characterized, and found not to be essential for growth. Its physiological role of is unknown [PMID 16107329].
